3-chlorocatechol degradation in Paraburkholderia phytofirmans OLGA172

Class: Aromatic compound metabolism. Proteins placed by automatic annotation (unreviewed entries).

Other members. Genes: AYM40_09585 (A0A160FKM3), AYM40_25975 (A0A160FSB8), AYM40_04925 (A0A161HY42)
